Glycine biosynthesis in Thermotomaculum hydrothermale

Class: Amino-acid biosynthesis. Proteins placed by automatic annotation (unreviewed entries).

Sub-pathway: glycine from L-serine
Step 1 of 1: glycine hydroxymethyltransferase (EC 2.1.2.1). Genes: glyA (TTHT_1614, A0A7R6PUU2)
  (6R)-5,10-methylene-5,6,7,8-tetrahydrofolate + glycine + H2O = (6S)-5,6,7,8-tetrahydrofolate + L-serine [RHEA:15481]
